Pathway: Cysteine and methionine metabolism - Parapusillimonas sp. JC17
KEGG pathway pajc00270
Organism: Parapusillimonas sp. JC17 (Prokaryotes > Bacteria > Betaproteobacteria > Parapusillimonas)
Projected from a reference pathway through KEGG orthologs, so not all of it need apply to this organism.
Only part of this genome's gene assignments is listed here.
Class: Metabolism > Amino acid metabolism

Cysteine and methionine are sulfur-containing amino acids. Cysteine is synthesized from serine through different pathways in different organism groups. In bacteria and plants, cysteine is converted from serine (via acetylserine) by transfer of hydrogen sulfide. In animals, methionine-derived homocysteine is used as sulfur source and its condensation product with serine (cystathionine) is converted to cysteine. Cysteine is metabolized to pyruvate in multiple routes. Methionine is an essential amino acid, which animals cannot synthesize. In bacteria and plants, methionine is synthesized from aspartate. S-Adenosylmethionine (SAM), synthesized from methionine and ATP, is a methyl group donor in many important transfer reactions including DNA methylation for regulation of gene expression. SAM may also be used to regenerate methionine in the methionine salvage pathway.

## Methionine degradation (module M00035, partly present)
1. L-Methionine => S-Adenosyl-L-methionine. Orthophosphate + Diphosphate + S-Adenosyl-L-methionine <=> ATP + L-Methionine + H2O (R00177, EC 2.5.1.6). Catalysed by S-adenosylmethionine synthetase: metK (ACSBPU_02850).
2. S-Adenosyl-L-methionine => S-Adenosyl-L-homocysteine. Reaction R04858.
3. S-Adenosyl-L-homocysteine => L-Homocysteine. S-Adenosyl-L-homocysteine + H2O <=> Adenosine + L-Homocysteine (R00192, EC 3.13.2.1). Catalysed by adenosylhomocysteinase: ahcY (ACSBPU_02860).
4. L-Serine + L-Homocysteine => L-Cystathionine. Reaction R01290.

## Further reactions
  4-Phospho-L-aspartate => L-Aspartate 4-semialdehyde. L-Aspartate 4-semialdehyde + Orthophosphate + NADP+ <=> 4-Phospho-L-aspartate + NADPH + H+ (R02291, EC 1.2.1.11). Catalysed by aspartate-semialdehyde dehydrogenase: asd (ACSBPU_11760).
  L-Cystathionine => L-Homocysteine. L-Cystathionine + H2O <=> L-Homocysteine + Ammonia + Pyruvate (R01286, EC 4.4.1.13). Catalysed by cysteine-S-conjugate beta-lyase: metC (ACSBPU_13630).
  (S)-2-Aminobutanoate => gamma-L-Glutamyl-L-2-aminobutyrate. ATP + L-Glutamate + (S)-2-Aminobutanoate <=> ADP + Orthophosphate + gamma-L-Glutamyl-L-2-aminobutyrate (R10993, EC 6.3.2.2). Catalysed by glutamate---cysteine ligase: gshA (ACSBPU_03540).
  L-Cysteine <=> Pyruvate. L-Cysteine + H2O <=> Hydrogen sulfide + Pyruvate + Ammonia (R00782, EC 4.4.1.13). Catalysed by cysteine-S-conjugate beta-lyase: metC.
  L-Cystine => Thiocysteine. L-Cystine + H2O <=> Pyruvate + Ammonia + Thiocysteine (R02408, EC 4.4.1.13). Catalysed by cysteine-S-conjugate beta-lyase: metC.
  O-Acetyl-L-serine => S-Sulfo-L-cysteine. O-Acetyl-L-serine + Thiosulfate <=> S-Sulfo-L-cysteine + Acetate (R03132, EC 2.5.1.144). Catalysed by S-sulfo-L-cysteine synthase (O-acetyl-L-serine-dependent): cysM (ACSBPU_12600).
  (2R)-3-Sulfolactate => HSO3- + Pyruvate. (2R)-3-Sulfolactate <=> Pyruvate + HSO3- (R07633, EC 4.4.1.24). Catalysed by (2R)-sulfolactate sulfo-lyase subunit alpha: ACSBPU_01255.
